A KEGG organism pathway
Organism: Hymenobacter cellulosilyticus (Prokaryotes > Bacteria > Bacteroidota > Hymenobacter)
The steps and any description are KEGG's general ones. This genome's genes are matched to them by orthology.

Reaction sequence 1
1) 5-Phospho-alpha-D-ribose 1-diphosphate <=> 1-(5-Phospho-D-ribosyl)-ATP. 1-(5-Phospho-D-ribosyl)-ATP + Diphosphate <=> ATP + 5-Phospho-alpha-D-ribose 1-diphosphate (R01071, EC 2.4.2.17). Catalysed by ATP phosphoribosyltransferase: hisG (MUN79_19590).
2) 1-(5-Phospho-D-ribosyl)-ATP => Phosphoribosyl-AMP. 1-(5-Phospho-D-ribosyl)-ATP + H2O <=> Phosphoribosyl-AMP + Diphosphate (R04035, EC 3.6.1.31). Catalysed by phosphoribosyl-AMP cyclohydrolase / phosphoribosyl-ATP pyrophosphohydrolase: hisIE (MUN79_19635).
3) Phosphoribosyl-AMP => 5-(5-Phospho-D-ribosylaminoformimino)-1-(5-phosphoribosyl)-imidazole-4-carboxamide. Phosphoribosyl-AMP + H2O <=> 5-(5-Phospho-D-ribosylaminoformimino)-1-(5-phosphoribosyl)-imidazole-4-carboxamide (R04037, EC 3.5.4.19). Catalysed by phosphoribosyl-AMP cyclohydrolase / phosphoribosyl-ATP pyrophosphohydrolase: hisIE.
4) 5-(5-Phospho-D-ribosylaminoformimino)-1-(5-phosphoribosyl)-imidazole-4-carboxamide <=> N-(5'-Phospho-D-1'-ribulosylformimino)-5-amino-1-(5''-phospho-D-ribosyl)-4-imidazolecarboxamide (R04640, EC 5.3.1.16). Catalysed by phosphoribosylformimino-5-aminoimidazole carboxamide ribotide isomerase: hisA (MUN79_19625).
5) N-(5'-Phospho-D-1'-ribulosylformimino)-5-amino-1-(5''-phospho-D-ribosyl)-4-imidazolecarboxamide => D-erythro-1-(Imidazol-4-yl)glycerol 3-phosphate. N-(5'-Phospho-D-1'-ribulosylformimino)-5-amino-1-(5''-phospho-D-ribosyl)-4-imidazolecarboxamide + L-Glutamine <=> D-erythro-1-(Imidazol-4-yl)glycerol 3-phosphate + 1-(5'-Phosphoribosyl)-5-amino-4-imidazolecarboxamide + L-Glutamate (R04558, EC 4.3.2.10). Catalysed by imidazole glycerol-phosphate synthase subunit HisH: hisH (MUN79_19620).
6) D-erythro-1-(Imidazol-4-yl)glycerol 3-phosphate => 3-(Imidazol-4-yl)-2-oxopropyl phosphate. D-erythro-1-(Imidazol-4-yl)glycerol 3-phosphate <=> 3-(Imidazol-4-yl)-2-oxopropyl phosphate + H2O (R03457, EC 4.2.1.19). Catalysed by imidazoleglycerol-phosphate dehydratase / histidinol-phosphatase: hisB (MUN79_19615).
7) 3-(Imidazol-4-yl)-2-oxopropyl phosphate <=> L-Histidinol phosphate. L-Histidinol phosphate + 2-Oxoglutarate <=> 3-(Imidazol-4-yl)-2-oxopropyl phosphate + L-Glutamate (R03243, EC 2.6.1.9). Catalysed by histidinol-phosphate aminotransferase: hisC (MUN79_19600).
8) L-Histidinol phosphate => L-Histidinol. L-Histidinol phosphate + H2O <=> L-Histidinol + Orthophosphate (R03013, EC 3.1.3.15). Catalysed by imidazoleglycerol-phosphate dehydratase / histidinol-phosphatase: hisB.
9) L-Histidinol => L-Histidinal. L-Histidinol + NAD+ <=> L-Histidinal + NADH + H+ (R03012, EC 1.1.1.23). Catalysed by histidinol dehydrogenase: hisD (MUN79_19595).
10) L-Histidinal => L-Histidine. L-Histidinal + H2O + NAD+ <=> L-Histidine + NADH + H+ (R01163, EC 1.1.1.23). Catalysed by histidinol dehydrogenase: hisD.

Further reactions
- N-Formimino-L-glutamate => L-Glutamate. N-Formimino-L-glutamate + H2O <=> L-Glutamate + Formamide (R02285, EC 3.5.3.8). Catalysed by formiminoglutamase: MUN79_15050.

This pathway is Histidine metabolism - Hymenobacter cellulosilyticus.
KEGG pathway hcu00340
Class: Metabolism > Amino acid metabolism
